FAD biosynthesis in Sphingobacterium zhuxiongii

Class: Cofactor biosynthesis. Proteins placed by automatic annotation (unreviewed entries).

Sub-pathway: FAD from FMN
Step 1 of 1: FAD synthase (EC 2.7.7.2); riboflavin kinase (EC 2.7.1.26). Genes: GFH32_09320 (A0A5Q0QCC1)
  FMN + ATP + H(+) = FAD + diphosphate [RHEA:17237]
  riboflavin + ATP = FMN + ADP + H(+) [RHEA:14357]
